A KEGG organism pathway
Organism: Brachypodium distachyon (stiff brome) (Eukaryotes > Plants > Monocots > Grass family)
Projected from a reference pathway through KEGG orthologs, so not all of it need apply to this organism.

Reaction sequence 1
1) Acetyl-[acyl-carrier protein] + Malonyl-[acyl-carrier protein] => Acetoacetyl-[acp]. Acetyl-[acyl-carrier protein] + Malonyl-[acyl-carrier protein] <=> Acetoacetyl-[acp] + CO2 + Acyl-carrier protein (R04355, EC 2.3.1.179). Catalysed by 3-oxoacyl-[acyl-carrier-protein] synthase II: 100823940, 100826976, 100838454, 100839330, 100841004.
2) Acetoacetyl-[acp] <=> (3R)-3-Hydroxybutanoyl-[acyl-carrier protein]. (3R)-3-Hydroxybutanoyl-[acyl-carrier protein] + NADP+ <=> Acetoacetyl-[acp] + NADPH + H+ (R04533, EC 1.1.1.100). Catalysed by 3-oxoacyl-[acyl-carrier protein] reductase: 100822296, 100822781, 100825420, 100826080, 100826298, 100832802, 100843198, 104581626.
3) (3R)-3-Hydroxybutanoyl-[acyl-carrier protein] <=> But-2-enoyl-[acyl-carrier protein]. (3R)-3-Hydroxybutanoyl-[acyl-carrier protein] <=> But-2-enoyl-[acyl-carrier protein] + H2O (R04428, EC 4.2.1.59). Catalysed by 3-hydroxyacyl-[acyl-carrier-protein] dehydratase: 100835546.
4) But-2-enoyl-[acyl-carrier protein] <=> Butyryl-[acp]. Butyryl-[acp] + NAD+ <=> But-2-enoyl-[acyl-carrier protein] + NADH + H+ (R04429, EC 1.3.1.9). Catalysed by enoyl-[acyl-carrier protein] reductase I: 100824053. Alternatively: Butyryl-[acp] + NADP+ <=> But-2-enoyl-[acyl-carrier protein] + NADPH + H+ (R04430, EC 1.3.1.10, 1.3.1.-). Catalysed by enoyl-[acyl-carrier protein] reductase I: 100824053; mitochondrial enoyl-[acyl-carrier protein] reductase / trans-2-enoyl-CoA reductase: 100829535, 100843602.
5) Butyryl-[acp] + Malonyl-[acyl-carrier protein] => 3-Oxohexanoyl-[acp]. Butyryl-[acp] + Malonyl-[acyl-carrier protein] <=> 3-Oxohexanoyl-[acp] + CO2 + Acyl-carrier protein (R04952, EC 2.3.1.179). Catalysed by 3-oxoacyl-[acyl-carrier-protein] synthase II: 100823940, 100826976, 100838454, 100839330, 100841004.
6) 3-Oxohexanoyl-[acp] <=> (3R)-3-Hydroxyhexanoyl-[acyl-carrier protein]. (3R)-3-Hydroxyhexanoyl-[acyl-carrier protein] + NADP+ <=> 3-Oxohexanoyl-[acp] + NADPH + H+ (R04953, EC 1.1.1.100). Catalysed by 3-oxoacyl-[acyl-carrier protein] reductase: 100822296, 100822781, 100825420, 100826080, 100826298, 100832802, 100843198, 104581626.
7) (3R)-3-Hydroxyhexanoyl-[acyl-carrier protein] <=> trans-Hex-2-enoyl-[acp]. (3R)-3-Hydroxyhexanoyl-[acyl-carrier protein] <=> trans-Hex-2-enoyl-[acp] + H2O (R04954, EC 4.2.1.59). Catalysed by 3-hydroxyacyl-[acyl-carrier-protein] dehydratase: 100835546.
8) trans-Hex-2-enoyl-[acp] <=> Hexanoyl-[acp]. Hexanoyl-[acp] + NAD+ <=> trans-Hex-2-enoyl-[acp] + NADH + H+ (R04955, EC 1.3.1.9). Catalysed by enoyl-[acyl-carrier protein] reductase I: 100824053. Alternatively: Hexanoyl-[acp] + NADP+ <=> trans-Hex-2-enoyl-[acp] + NADPH + H+ (R04956, EC 1.3.1.10, 1.3.1.-). Catalysed by enoyl-[acyl-carrier protein] reductase I: 100824053; mitochondrial enoyl-[acyl-carrier protein] reductase / trans-2-enoyl-CoA reductase: 100829535, 100843602.
9) Hexanoyl-[acp] + Malonyl-[acyl-carrier protein] => 3-Oxooctanoyl-[acp]. Hexanoyl-[acp] + Malonyl-[acyl-carrier protein] <=> 3-Oxooctanoyl-[acp] + CO2 + Acyl-carrier protein (R04957, EC 2.3.1.179). Catalysed by 3-oxoacyl-[acyl-carrier-protein] synthase II: 100823940, 100826976, 100838454, 100839330, 100841004.
10) 3-Oxooctanoyl-[acp] <=> (3R)-3-Hydroxyoctanoyl-[acyl-carrier protein]. (3R)-3-Hydroxyoctanoyl-[acyl-carrier protein] + NADP+ <=> 3-Oxooctanoyl-[acp] + NADPH + H+ (R04536, EC 1.1.1.100). Catalysed by 3-oxoacyl-[acyl-carrier protein] reductase: 100822296, 100822781, 100825420, 100826080, 100826298, 100832802, 100843198, 104581626.
11) (3R)-3-Hydroxyoctanoyl-[acyl-carrier protein] <=> trans-Oct-2-enoyl-[acp]. (3R)-3-Hydroxyoctanoyl-[acyl-carrier protein] <=> trans-Oct-2-enoyl-[acp] + H2O (R04537, EC 4.2.1.59). Catalysed by 3-hydroxyacyl-[acyl-carrier-protein] dehydratase: 100835546.
12) trans-Oct-2-enoyl-[acp] <=> Octanoyl-[acp]. Octanoyl-[acp] + NAD+ <=> trans-Oct-2-enoyl-[acp] + NADH + H+ (R04958, EC 1.3.1.9). Catalysed by enoyl-[acyl-carrier protein] reductase I: 100824053. Alternatively: Octanoyl-[acp] + NADP+ <=> trans-Oct-2-enoyl-[acp] + NADPH + H+ (R04959, EC 1.3.1.10, 1.3.1.-). Catalysed by enoyl-[acyl-carrier protein] reductase I: 100824053; mitochondrial enoyl-[acyl-carrier protein] reductase / trans-2-enoyl-CoA reductase: 100829535, 100843602.
13) Octanoyl-[acp] + Malonyl-[acyl-carrier protein] => 3-Oxodecanoyl-[acp]. Octanoyl-[acp] + Malonyl-[acyl-carrier protein] <=> 3-Oxodecanoyl-[acp] + CO2 + Acyl-carrier protein (R04960, EC 2.3.1.179). Catalysed by 3-oxoacyl-[acyl-carrier-protein] synthase II: 100823940, 100826976, 100838454, 100839330, 100841004.
14) 3-Oxodecanoyl-[acp] <=> (3R)-3-Hydroxydecanoyl-[acyl-carrier protein]. (3R)-3-Hydroxydecanoyl-[acyl-carrier protein] + NADP+ <=> 3-Oxodecanoyl-[acp] + NADPH (R04534, EC 1.1.1.100). Catalysed by 3-oxoacyl-[acyl-carrier protein] reductase: 100822296, 100822781, 100825420, 100826080, 100826298, 100832802, 100843198, 104581626.
15) (3R)-3-Hydroxydecanoyl-[acyl-carrier protein] <=> trans-Dec-2-enoyl-[acp]. (3R)-3-Hydroxydecanoyl-[acyl-carrier protein] <=> trans-Dec-2-enoyl-[acp] + H2O (R04535, EC 4.2.1.59). Catalysed by 3-hydroxyacyl-[acyl-carrier-protein] dehydratase: 100835546.
16) trans-Dec-2-enoyl-[acp] <=> Decanoyl-[acp]. Decanoyl-[acp] + NAD+ <=> trans-Dec-2-enoyl-[acp] + NADH + H+ (R04961, EC 1.3.1.9). Catalysed by enoyl-[acyl-carrier protein] reductase I: 100824053. Alternatively: Decanoyl-[acp] + NADP+ <=> trans-Dec-2-enoyl-[acp] + NADPH + H+ (R04962, EC 1.3.1.10, 1.3.1.-). Catalysed by enoyl-[acyl-carrier protein] reductase I: 100824053; mitochondrial enoyl-[acyl-carrier protein] reductase / trans-2-enoyl-CoA reductase: 100829535, 100843602.
17) Decanoyl-[acp] + Malonyl-[acyl-carrier protein] => 3-Oxododecanoyl-[acp]. Decanoyl-[acp] + Malonyl-[acyl-carrier protein] <=> 3-Oxododecanoyl-[acp] + CO2 + Acyl-carrier protein (R04963, EC 2.3.1.179). Catalysed by 3-oxoacyl-[acyl-carrier-protein] synthase II: 100823940, 100826976, 100838454, 100839330, 100841004.
18) 3-Oxododecanoyl-[acp] <=> (3R)-3-Hydroxydodecanoyl-[acyl-carrier protein]. (3R)-3-Hydroxydodecanoyl-[acyl-carrier protein] + NADP+ <=> 3-Oxododecanoyl-[acp] + NADPH + H+ (R04964, EC 1.1.1.100). Catalysed by 3-oxoacyl-[acyl-carrier protein] reductase: 100822296, 100822781, 100825420, 100826080, 100826298, 100832802, 100843198, 104581626.
19) (3R)-3-Hydroxydodecanoyl-[acyl-carrier protein] <=> trans-Dodec-2-enoyl-[acp]. (3R)-3-Hydroxydodecanoyl-[acyl-carrier protein] <=> trans-Dodec-2-enoyl-[acp] + H2O (R04965, EC 4.2.1.59). Catalysed by 3-hydroxyacyl-[acyl-carrier-protein] dehydratase: 100835546.
20) trans-Dodec-2-enoyl-[acp] <=> Dodecanoyl-[acyl-carrier protein]. Dodecanoyl-[acyl-carrier protein] + NAD+ <=> trans-Dodec-2-enoyl-[acp] + NADH + H+ (R04724, EC 1.3.1.9). Catalysed by enoyl-[acyl-carrier protein] reductase I: 100824053. Alternatively: Dodecanoyl-[acyl-carrier protein] + NADP+ <=> trans-Dodec-2-enoyl-[acp] + NADPH + H+ (R04725, EC 1.3.1.10, 1.3.1.-). Catalysed by enoyl-[acyl-carrier protein] reductase I: 100824053; mitochondrial enoyl-[acyl-carrier protein] reductase / trans-2-enoyl-CoA reductase: 100829535, 100843602.
21) Dodecanoyl-[acyl-carrier protein] + Malonyl-[acyl-carrier protein] => 3-Oxotetradecanoyl-[acp]. Dodecanoyl-[acyl-carrier protein] + Malonyl-[acyl-carrier protein] <=> 3-Oxotetradecanoyl-[acp] + CO2 + Acyl-carrier protein (R04726, EC 2.3.1.179). Catalysed by 3-oxoacyl-[acyl-carrier-protein] synthase II: 100823940, 100826976, 100838454, 100839330, 100841004.
22) 3-Oxotetradecanoyl-[acp] <=> (3R)-3-Hydroxytetradecanoyl-[acyl-carrier protein]. (3R)-3-Hydroxytetradecanoyl-[acyl-carrier protein] + NADP+ <=> 3-Oxotetradecanoyl-[acp] + NADPH + H+ (R04566, EC 1.1.1.100). Catalysed by 3-oxoacyl-[acyl-carrier protein] reductase: 100822296, 100822781, 100825420, 100826080, 100826298, 100832802, 100843198, 104581626.
23) (3R)-3-Hydroxytetradecanoyl-[acyl-carrier protein] <=> trans-Tetradec-2-enoyl-[acp]. (3R)-3-Hydroxytetradecanoyl-[acyl-carrier protein] <=> trans-Tetradec-2-enoyl-[acp] + H2O (R04568, EC 4.2.1.59). Catalysed by 3-hydroxyacyl-[acyl-carrier-protein] dehydratase: 100835546.
24) trans-Tetradec-2-enoyl-[acp] <=> Tetradecanoyl-[acp]. Tetradecanoyl-[acp] + NAD+ <=> trans-Tetradec-2-enoyl-[acp] + NADH + H+ (R04966, EC 1.3.1.9). Catalysed by enoyl-[acyl-carrier protein] reductase I: 100824053. Alternatively: Tetradecanoyl-[acp] + NADP+ <=> trans-Tetradec-2-enoyl-[acp] + NADPH + H+ (R04967, EC 1.3.1.10, 1.3.1.-). Catalysed by enoyl-[acyl-carrier protein] reductase I: 100824053; mitochondrial enoyl-[acyl-carrier protein] reductase / trans-2-enoyl-CoA reductase: 100829535, 100843602.
25) Tetradecanoyl-[acp] + Malonyl-[acyl-carrier protein] => 3-Oxohexadecanoyl-[acp]. Tetradecanoyl-[acp] + Malonyl-[acyl-carrier protein] <=> 3-Oxohexadecanoyl-[acp] + CO2 + Acyl-carrier protein (R04968, EC 2.3.1.179). Catalysed by 3-oxoacyl-[acyl-carrier-protein] synthase II: 100823940, 100826976, 100838454, 100839330, 100841004.
26) 3-Oxohexadecanoyl-[acp] <=> (3R)-3-Hydroxypalmitoyl-[acyl-carrier protein]. (3R)-3-Hydroxypalmitoyl-[acyl-carrier protein] + NADP+ <=> 3-Oxohexadecanoyl-[acp] + NADPH + H+ (R04543, EC 1.1.1.100). Catalysed by 3-oxoacyl-[acyl-carrier protein] reductase: 100822296, 100822781, 100825420, 100826080, 100826298, 100832802, 100843198, 104581626.
27) (3R)-3-Hydroxypalmitoyl-[acyl-carrier protein] <=> trans-Hexadec-2-enoyl-[acp]. (3R)-3-Hydroxypalmitoyl-[acyl-carrier protein] <=> trans-Hexadec-2-enoyl-[acp] + H2O (R04544, EC 4.2.1.59). Catalysed by 3-hydroxyacyl-[acyl-carrier-protein] dehydratase: 100835546.
28) trans-Hexadec-2-enoyl-[acp] <=> Hexadecanoyl-[acp]. Hexadecanoyl-[acp] + NAD+ <=> trans-Hexadec-2-enoyl-[acp] + NADH + H+ (R04969, EC 1.3.1.9). Catalysed by enoyl-[acyl-carrier protein] reductase I: 100824053. Alternatively: Hexadecanoyl-[acp] + NADP+ <=> trans-Hexadec-2-enoyl-[acp] + NADPH + H+ (R04970, EC 1.3.1.10, 1.3.1.-). Catalysed by enoyl-[acyl-carrier protein] reductase I: 100824053; mitochondrial enoyl-[acyl-carrier protein] reductase / trans-2-enoyl-CoA reductase: 100829535, 100843602.

Reaction sequence 2 (genes listed for only part of it)
1) Acetyl-CoA <=> Malonyl-CoA. ATP + Acetyl-CoA + HCO3- <=> ADP + Orthophosphate + Malonyl-CoA (R00742, EC 6.4.1.2). Catalysed by acetyl-CoA carboxylase / biotin carboxylase 1: 100834926, 100846375.
2) Malonyl-CoA => Malonyl-[acyl-carrier protein]. Malonyl-CoA + Acyl-carrier protein <=> CoA + Malonyl-[acyl-carrier protein] (R01626, EC 2.3.1.39). Catalysed by [acyl-carrier-protein] S-malonyltransferase: 100821853.
3) From the substrate of step 1: Acetyl-CoA => Acetyl-[acyl-carrier protein]. Reaction R01624. No gene is listed for this step.
4) Acetyl-[acyl-carrier protein] + Malonyl-[acyl-carrier protein] => Acetoacetyl-[acp]. Reaction R04355 (100823940, 100826976, 100838454, 100839330, 100841004), as in step 1 of reaction sequence 1.
- Alternative to steps 3-4: Acetyl-CoA + Malonyl-[acyl-carrier protein] => Acetoacetyl-[acp]. Acetyl-CoA + Malonyl-[acyl-carrier protein] <=> Acetoacetyl-[acp] + CoA + CO2 (R10707, EC 2.3.1.180). Catalysed by 3-oxoacyl-[acyl-carrier-protein] synthase III: 100823947.

Further reactions
- Hexadecanoic acid => Palmitoyl-CoA. ATP + Hexadecanoic acid + CoA <=> AMP + Palmitoyl-CoA + Diphosphate (R01280, EC 6.2.1.3). Catalysed by long-chain-fatty-acid---CoA ligase: 100825157, 100827728, 100828025, 100830299, 100830679, 100832904, 100837824, 100838033, 100838694, 100841530, 100842259, 100843603.
- Acyl-[acyl-carrier protein] + Malonyl-[acyl-carrier protein] => 3-Oxoacyl-[acyl-carrier protein]. Acyl-[acyl-carrier protein] + Malonyl-[acyl-carrier protein] <=> 3-Oxoacyl-[acyl-carrier protein] + CO2 + Acyl-carrier protein (R02768, EC 2.3.1.179). Catalysed by 3-oxoacyl-[acyl-carrier-protein] synthase II: 100823940, 100826976, 100838454, 100839330, 100841004.
- 3-Oxoacyl-[acyl-carrier protein] <=> (3R)-3-Hydroxyacyl-[acyl-carrier protein]. (3R)-3-Hydroxyacyl-[acyl-carrier protein] + NADP+ <=> 3-Oxoacyl-[acyl-carrier protein] + NADPH + H+ (R02767, EC 1.1.1.100). Catalysed by 3-oxoacyl-[acyl-carrier protein] reductase: 100822296, 100822781, 100825420, 100826080, 100826298, 100832802, 100843198, 104581626.
- (3R)-3-Hydroxyacyl-[acyl-carrier protein] <=> trans-2,3-Dehydroacyl-[acyl-carrier protein]. (3R)-3-Hydroxyacyl-[acyl-carrier protein] <=> trans-2,3-Dehydroacyl-[acyl-carrier protein] + H2O (R10208, EC 4.2.1.59). Catalysed by 3-hydroxyacyl-[acyl-carrier-protein] dehydratase: 100835546.
- trans-2,3-Dehydroacyl-[acyl-carrier protein] <=> Acyl-[acyl-carrier protein]. Acyl-[acyl-carrier protein] + NAD+ <=> trans-2,3-Dehydroacyl-[acyl-carrier protein] + NADH + H+ (R01403, EC 1.3.1.9). Catalysed by enoyl-[acyl-carrier protein] reductase I: 100824053.
- trans-2,3-Dehydroacyl-[acyl-carrier protein] <=> Acyl-[acyl-carrier protein]. Acyl-[acyl-carrier protein] + NADP+ <=> trans-2,3-Dehydroacyl-[acyl-carrier protein] + NADPH + H+ (R01404, EC 1.3.1.10, 1.3.1.-). Catalysed by enoyl-[acyl-carrier protein] reductase I: 100824053; mitochondrial enoyl-[acyl-carrier protein] reductase / trans-2-enoyl-CoA reductase: 100829535, 100843602.
- Hexadecanoyl-[acp] + Malonyl-[acyl-carrier protein] => 3-Oxostearoyl-[acp]. Hexadecanoyl-[acp] + Malonyl-[acyl-carrier protein] <=> 3-Oxostearoyl-[acp] + Acyl-carrier protein + CO2 (R07762, EC 2.3.1.179). Catalysed by 3-oxoacyl-[acyl-carrier-protein] synthase II: 100823940, 100826976, 100838454, 100839330, 100841004.
- 3-Oxostearoyl-[acp] <=> (3R)-3-Hydroxyoctadecanoyl-[acyl-carrier protein]. 3-Oxostearoyl-[acp] + NADPH + H+ <=> (3R)-3-Hydroxyoctadecanoyl-[acyl-carrier protein] + NADP+ (R07763, EC 1.1.1.100). Catalysed by 3-oxoacyl-[acyl-carrier protein] reductase: 100822296, 100822781, 100825420, 100826080, 100826298, 100832802, 100843198, 104581626.
- (3R)-3-Hydroxyoctadecanoyl-[acyl-carrier protein] <=> (2E)-Octadecenoyl-[acp]. (3R)-3-Hydroxyoctadecanoyl-[acyl-carrier protein] <=> (2E)-Octadecenoyl-[acp] + H2O (R07764, EC 2.3.1.-, 4.2.1.-). Catalysed by 3-hydroxyacyl-[acyl-carrier-protein] dehydratase: 100835546.
- (2E)-Octadecenoyl-[acp] <=> Octadecanoyl-[acyl-carrier protein]. (2E)-Octadecenoyl-[acp] + NADH + H+ <=> Octadecanoyl-[acyl-carrier protein] + NAD+ (R07765, EC 1.3.1.9). Catalysed by enoyl-[acyl-carrier protein] reductase I: 100824053.
- Octadecanoyl-[acyl-carrier protein] => Oleoyl-[acyl-carrier protein]. Octadecanoyl-[acyl-carrier protein] + 2 Reduced ferredoxin + Oxygen + 2 H+ <=> Oleoyl-[acyl-carrier protein] + 2 Oxidized ferredoxin + 2 H2O (R03370, EC 1.14.19.2). Catalysed by acyl-[acyl-carrier protein] desaturase: 100823084, 100827641, 100828511, 100829329, 100830577, 100846588, 100846692.
- Oleoyl-[acyl-carrier protein] => (9Z)-Octadecenoic acid. Oleoyl-[acyl-carrier protein] + H2O <=> Acyl-carrier protein + (9Z)-Octadecenoic acid (R02814, EC 3.1.2.14). Catalysed by fatty acyl-ACP thioesterase A: 100840264.
- Octadecanoyl-[acyl-carrier protein] => Octadecanoic acid. Octadecanoyl-[acyl-carrier protein] + H2O <=> Acyl-carrier protein + Octadecanoic acid (R08163, EC 3.1.2.14). Catalysed by fatty acyl-ACP thioesterase A: 100840264.
- Octanoyl-[acp] => Octanoic acid. Octanoyl-[acp] + H2O <=> Acyl-carrier protein + Octanoic acid (R08157, EC 3.1.2.21). Catalysed by fatty acyl-ACP thioesterase B: 100821684, 100827301.
- Decanoyl-[acp] => Decanoic acid. Decanoyl-[acp] + H2O <=> Acyl-carrier protein + Decanoic acid (R08158, EC 3.1.2.21). Catalysed by fatty acyl-ACP thioesterase B: 100821684, 100827301.
- Dodecanoyl-[acyl-carrier protein] => Dodecanoic acid. Dodecanoyl-[acyl-carrier protein] + H2O <=> Acyl-carrier protein + Dodecanoic acid (R04014, EC 3.1.2.14, 3.1.2.21). Catalysed by fatty acyl-ACP thioesterase B: 100821684, 100827301.
- Tetradecanoyl-[acp] => Tetradecanoic acid. Tetradecanoyl-[acp] + H2O <=> Acyl-carrier protein + Tetradecanoic acid (R08159, EC 3.1.2.14). Catalysed by fatty acyl-ACP thioesterase B: 100821684, 100827301.
- Hexadecanoyl-[acp] => Hexadecanoic acid. Hexadecanoyl-[acp] + H2O <=> Acyl-carrier protein + Hexadecanoic acid (R01706, EC 3.1.2.14). Catalysed by fatty acyl-ACP thioesterase B: 100821684, 100827301.
- Hexadecanoyl-[acp] => Hexadecenoyl-[acyl-carrier protein]. Hexadecanoyl-[acp] + 2 Reduced ferredoxin + Oxygen + 2 H+ <=> Hexadecenoyl-[acyl-carrier protein] + 2 Oxidized ferredoxin + 2 H2O (R08161, EC 1.14.19.2). Catalysed by acyl-[acyl-carrier protein] desaturase: 100823084, 100827641, 100828511, 100829329, 100830577, 100846588, 100846692.
- Hexadecenoyl-[acyl-carrier protein] => (9Z)-Hexadecenoic acid. Hexadecenoyl-[acyl-carrier protein] + H2O <=> Acyl-carrier protein + (9Z)-Hexadecenoic acid (R08162, EC 3.1.2.14). Catalysed by fatty acyl-ACP thioesterase A: 100840264.
- Long-chain fatty acid => Long-chain acyl-CoA. ATP + Long-chain fatty acid + CoA <=> AMP + Diphosphate + Long-chain acyl-CoA (R00390, EC 6.2.1.3). Catalysed by long-chain-fatty-acid---CoA ligase: 100825157, 100827728, 100828025, 100830299, 100830679, 100832904, 100837824, 100838033, 100838694, 100841530, 100842259, 100843603.
- Malonate => Malonyl-CoA. ATP + Malonate + CoA <=> AMP + Diphosphate + Malonyl-CoA (R12300, EC 6.2.1.76, 6.2.1.-). Catalysed by malonyl-CoA/methylmalonyl-CoA synthetase: 100830101.
- Long-chain acyl-[acyl-carrier protein] => Long-chain fatty acid. Long-chain acyl-[acyl-carrier protein] + H2O <=> Acyl-carrier protein + Long-chain fatty acid (R12329, EC 3.1.2.14, 3.1.2.21). Catalysed by fatty acyl-ACP thioesterase B: 100821684, 100827301; fatty acyl-ACP thioesterase A: 100840264.

Other genes on the map
- 100827000: acyl carrier protein 1, mitochondrial [K03955]
- 100832273: acyl carrier protein 2, mitochondrial [K03955]
- 100844879: acyl carrier protein 2, mitochondrial [K03955]

Compounds on the reference map, across all species
Acetyl-CoA; Malonyl-CoA; Palmitoyl-CoA; Acyl-[acyl-carrier protein]; Acyl-carrier protein; Hexadecanoic acid; Malonate; Long-chain fatty acid; 3-Oxoacyl-[acyl-carrier protein]; trans-2,3-Dehydroacyl-[acyl-carrier protein]; (9Z)-Octadecenoic acid; Oleoyl-[acyl-carrier protein]; Malonyl-[acyl-carrier protein]; (3R)-3-Hydroxyacyl-[acyl-carrier protein]; Octadecanoic acid; Decanoic acid; Dodecanoic acid; Long-chain acyl-CoA; Acetyl-[acyl-carrier protein]; Octadecanoyl-[acyl-carrier protein]; cis-Dec-3-enoyl-[acp]; But-2-enoyl-[acyl-carrier protein]; (3R)-3-Hydroxybutanoyl-[acyl-carrier protein]; (3R)-3-Hydroxydecanoyl-[acyl-carrier protein]; (3R)-3-Hydroxyoctanoyl-[acyl-carrier protein]; (3R)-3-Hydroxypalmitoyl-[acyl-carrier protein]; (3R)-3-Hydroxytetradecanoyl-[acyl-carrier protein]; Dodecanoyl-[acyl-carrier protein]; Acetoacetyl-[acp]; Butyryl-[acp]; 3-Oxohexanoyl-[acp]; (3R)-3-Hydroxyhexanoyl-[acyl-carrier protein]; trans-Hex-2-enoyl-[acp]; Hexanoyl-[acp]; 3-Oxooctanoyl-[acp]; trans-Oct-2-enoyl-[acp]; Octanoyl-[acp]; 3-Oxodecanoyl-[acp]; trans-Dec-2-enoyl-[acp]; Decanoyl-[acp]; 3-Oxododecanoyl-[acp]; (3R)-3-Hydroxydodecanoyl-[acyl-carrier protein]; trans-Dodec-2-enoyl-[acp]; 3-Oxotetradecanoyl-[acp]; trans-Tetradec-2-enoyl-[acp]; Tetradecanoyl-[acp]; 3-Oxohexadecanoyl-[acp]; trans-Hexadec-2-enoyl-[acp]; Hexadecanoyl-[acp]; Octanoic acid; Tetradecanoic acid; (9Z)-Hexadecenoic acid; 3-Oxostearoyl-[acp]; (3R)-3-Hydroxyoctadecanoyl-[acyl-carrier protein]; (2E)-Octadecenoyl-[acp]; Hexadecenoyl-[acyl-carrier protein]; Long-chain acyl-[acyl-carrier protein]; n-7 Unsaturated acyl-[acyl-carrier protein]

This pathway is Fatty acid biosynthesis - Brachypodium distachyon (stiff brome).
KEGG pathway bdi00061
Class: Metabolism > Lipid metabolism

Modules complete in this genome
- beta-Oxidation, acyl-CoA synthesis (M00086)
- Fatty acid biosynthesis, initiation (M00082)
- Fatty acid biosynthesis, elongation (M00083)

Related pathways
- Citrate cycle (TCA cycle); Fatty acid elongation; Fatty acid degradation; beta-Alanine metabolism; Glycerolipid metabolism; Glycerophospholipid metabolism; Pyruvate metabolism; Lipoic acid metabolism
